TRNA-queuosine biosynthesis in Porcincola intestinalis

Class: tRNA modification. Proteins placed by automatic annotation (unreviewed entries).

Member: tRNA-guanosine(34) preQ1 transglycosylase (EC 2.4.2.29). Genes: tgt (FYJ35_03865, A0A6L5X5H3)
  7-aminomethyl-7-carbaguanine + guanosine(34) in tRNA = 7-aminomethyl-7-carbaguanosine(34) in tRNA + guanine [RHEA:24104]
Member: S-adenosylmethionine:tRNA ribosyltransferase-isomerase (EC 2.4.99.17). Genes: queA (FYJ35_07385, A0A6L5X628)
  7-aminomethyl-7-carbaguanosine(34) in tRNA + S-adenosyl-L-methionine = epoxyqueuosine(34) in tRNA + adenine + L-methionine + 2 H(+) [RHEA:32155]
Member: epoxyqueuosine reductase (EC 1.17.99.6). Genes: queH (FYJ35_07315, A0A6L5X5J2)
  epoxyqueuosine(34) in tRNA + AH2 = queuosine(34) in tRNA + A + H2O [RHEA:32159]
